Organism: Caballeronia fortuita. Proteins placed by automatic annotation (unreviewed entries).

Member: chorismate lyase (EC 4.1.3.40). Genes: ubiC (AWB77_03557, A0A158C285)
  chorismate = 4-hydroxybenzoate + pyruvate [RHEA:16505]
Member: 4-hydroxybenzoate polyprenyltransferase (EC 2.5.1.39). Genes: ubiA (AWB77_00708, A0A157ZFU0)
  all-trans-octaprenyl diphosphate + 4-hydroxybenzoate = 4-hydroxy-3-(all-trans-octaprenyl)benzoate + diphosphate [RHEA:27782]
Member: 2-methoxy-6-polyprenyl-1,4-benzoquinol methylase (EC 2.1.1.201); demethylmenaquinone methyltransferase (EC 2.1.1.163). Genes: ubiE (AWB77_00635, A0A157ZDY3)
  a 2-methoxy-6-(all-trans-polyprenyl)benzene-1,4-diol + S-adenosyl-L-methionine = a 5-methoxy-2-methyl-3-(all-trans-polyprenyl)benzene-1,4-diol + S-adenosyl-L-homocysteine + H(+) [RHEA:28286]
  a 2-demethylmenaquinol + S-adenosyl-L-methionine = a menaquinol + S-adenosyl-L-homocysteine + H(+) [RHEA:42640]
Member: 4-hydroxy-3-polyprenylbenzoate decarboxylase (EC 4.1.1.98). Genes: ubiD (AWB77_03468, A0A158C042)
  a 4-hydroxy-3-(all-trans-polyprenyl)benzoate + H(+) = a 2-(all-trans-polyprenyl)phenol + CO2 [RHEA:41680]
Member: 3-demethylubiquinol 3-O-methyltransferase (EC 2.1.1.64); 2-polyprenyl-6-hydroxyphenol methylase (EC 2.1.1.222). Genes: ubiG (AWB77_02962, A0A158BMB6)
  a 3-demethylubiquinol + S-adenosyl-L-methionine = a ubiquinol + S-adenosyl-L-homocysteine + H(+) [RHEA:44380]
  a 3-(all-trans-polyprenyl)benzene-1,2-diol + S-adenosyl-L-methionine = a 2-methoxy-6-(all-trans-polyprenyl)phenol + S-adenosyl-L-homocysteine + H(+) [RHEA:31411]
Member: 3-demethoxyubiquinol 3-hydroxylase (EC 1.14.99.60). Genes: coq7 (AWB77_03265, A0A158BTX6)
  a 5-methoxy-2-methyl-3-(all-trans-polyprenyl)benzene-1,4-diol + AH2 + O2 = a 3-demethylubiquinol + A + H2O [RHEA:50908]
Other members. Genes: ubiK (AWB77_00530, A0A157ZC22), ubiJ (AWB77_00637, A0A157ZDX8), AWB77_00680 (A0A157ZF02), ubiB (AWB77_00638, A0A157ZFS4), AWB77_06581 (A0A158E9I0)

Pathway: ubiquinone biosynthesis (cofactor biosynthesis) in Caballeronia fortuita.
